1-deoxy-D-xylulose 5-phosphate biosynthesis in Treponema pedis str. T A4

Class: Metabolic intermediate biosynthesis. Proteins placed by automatic annotation (unreviewed entries).

Sub-pathway: 1-deoxy-D-xylulose 5-phosphate from D-glyceraldehyde 3-phosphate and pyruvate
Step 1 of 1: 1-deoxy-D-xylulose-5-phosphate synthase (EC 2.2.1.7). Genes: dxs (TPE_2200, S6A8Z2)
  D-glyceraldehyde 3-phosphate + pyruvate + H(+) = 1-deoxy-D-xylulose 5-phosphate + CO2 [RHEA:12605]
